1944635.3 (emmamglass/ProbioticsAndWomensHealth): Chloroalkane and chloroalkene degradation
Organism: Sutterella seckii
5 reactions and 6 genes.
The model file names no subsystems; reactions are grouped by the subsystem or pathway that their identifiers have in BiGG, VMH, KEGG or MetaCyc, so a group may be only a fragment of its pathway.
Gene identifiers with a prefix, such as sutk:FG381_04580, appear to be sequence matches in KEGG and can belong to other species.

- 2-Chloroethanal + H2O + NAD <-> Chloroacetic acid + NADH + 2 H+ in the cytosol. Chloroacetaldehyde:NAD+ oxidoreductase (EC 1.2.1.-, 1.2.1.3), encoded by sutk:FG381_04580 or sutk:FG381_02705 or sld:T261_0279.
- cis-3-Chloro-2-propene-1-ol + NAD <-> NADH + H+ + cis-3-Chloroallyl aldehyde in the cytosol. cis-3-Chloro-2-propene-1-ol:NAD+ oxidoreductase (EC 1.1.1.1), encoded by abut:Ami103574_05030.
- cis-3-Chloroallyl aldehyde + H2O -> cis-3-Chloroacrylic acid + 3 H+ in the cytosol. rxn06890 (EC 1.2.1.3), encoded by sutk:FG381_04580 or sutk:FG381_02705 or sld:T261_0279.
- Ethyne + H2O + ATP + H+ + Reducedferredoxin <-> Ethylene + ADP + Phosphate + Oxidizedferredoxin in the cytosol. Reduced Ferredoxin:Acetylene Oxidoreductase (Atp-Hydrolysing) (EC 1.18.6.1), encoded by pste:PSTEL_06670.
- Ethyne + H2O -> Acetaldehyde in the cytosol. acetaldehyde hydro-lyase (EC 4.2.1.112), encoded by pace:A6070_04635.

Genes: sutk:FG381_04580, sutk:FG381_02705, sld:T261_0279, abut:Ami103574_05030, pste:PSTEL_06670, pace:A6070_04635